Lipid metabolism > glycerolipid metabolism > phosphatidate biosynthesis > endoplasmic reticulum phosphatidate biosynthesis > NAD-dependent glycerol-3-phosphate dehydrogenase
Oryza sativa Japonica Group, MapMan bin assignment (MapMan store resource 541)

Identifier: 5.2.1.2.1
Parent bin: Lipid metabolism > glycerolipid metabolism > phosphatidate biosynthesis > endoplasmic reticulum phosphatidate biosynthesis

Genes assigned to this bin (3):
- LOC4326512 (probable glycerol-3-phosphate dehydrogenase [NAD(+)] 1, cytosolic)
- LOC4327964 (probable glycerol-3-phosphate dehydrogenase [NAD(+)] 2, cytosolic)
- LOC4339200 (probable glycerol-3-phosphate dehydrogenase [NAD(+)] 3, cytosolic)
